Pathway: Sulfur relay system - Lonsdalea britannica
KEGG pathway lbq04122
Organism: Lonsdalea britannica (Prokaryotes > Bacteria > Enterobacteria > Lonsdalea)
Projected from a reference pathway through KEGG orthologs, so not all of it need apply to this organism.
Class: Genetic Information Processing > Folding, sorting and degradation

Ubiquitin and ubiquitin-like proteins (Ubls) are signalling messengers that control many cellular functions, such as cell proliferation, apoptosis, and DNA repair. It is suggested that Ub-protein modification evolved from prokaryotic sulfurtransfer systems. Molybdenum cofactor (Moco) and thiamin are sulfur-containing cofactors whose biosynthesis includes a key sulfur transfer step that uses unique sulfur carrier proteins, MoaD and ThiS. Ubiquitin, MoaD, and ThiS are all structurally related proteins whose C-termini are activated through adenylation by homologous E1-like enzymes. s2T biosynthesis may share similar chemistry with Moco and thiamin synthesis. In Saccharomyces cerevisiae, Urm1 and Uba4 function as part of a ubl protein conjugation system, though they have sequence homology to bacterial sulfur-transfer enzymes and the ability to function in sulfur transfer.

Interactions and regulation (reference wiring, genes placed by orthology):
  Key: -> activation, -| inhibition, => induced expression, =| repressed expression, --- binding, -+- dissociation, ..> indirect effect, -/- lost interaction, ... state change.
  CKQ53_17760 [iscS] -> CKQ53_17745 [TST]
  CKQ53_17760 [iscS] -> CKQ53_04650 [tusA]
  CKQ53_04650 [tusA] -> CKQ53_03580 [tusD]
  CKQ53_03580 [tusD] -> CKQ53_03575 [tusC]; CKQ53_17440 [tusE]
  CKQ53_17440 [tusE] -> mnmA (binding/association)
  moaD --- moeB
  moaD -> moaE
  CKQ53_17760 [iscS] -> moeB
  CKQ53_03570 [tusB] -> CKQ53_03575 [tusC]
  CKQ53_17760 [iscS] -> CKQ53_09620 [thiI]
  CKQ53_09620 [thiI] --- CKQ53_06240 [thiF]
  CKQ53_06235 [thiS] -> CKQ53_06240 [thiF]

Genes:
  CKQ53_17760: IscS subfamily cysteine desulfurase [K04487; EC 2.8.1.7]
  CKQ53_17745: 3-mercaptopyruvate sulfurtransferase [K01011; EC 2.8.1.1, 2.8.1.2]
  CKQ53_04650: sulfurtransferase TusA [K04085; EC 2.8.1.-]
  CKQ53_03570: sulfurtransferase complex subunit TusB [K07237]
  CKQ53_03575: sulfurtransferase complex subunit TusC [K07236]
  CKQ53_03580: sulfurtransferase complex subunit TusD [K07235; EC 2.8.1.-]
  CKQ53_17440: sulfurtransferase TusE [K11179; EC 2.8.1.-]
  mnmA (CKQ53_14650): tRNA 2-thiouridine(34) synthase MnmA [K00566; EC 2.8.1.13]
  moaE (CKQ53_15885): molybdopterin synthase catalytic subunit MoaE [K03635; EC 2.8.1.12]
  CKQ53_15905: GTP 3',8-cyclase MoaA [K03639; EC 4.1.99.22]
  moaD (CKQ53_15890): molybdopterin synthase sulfur carrier subunit [K03636]
  moeB (CKQ53_16035): molybdopterin-synthase adenylyltransferase MoeB [K21029; EC 2.7.7.80]
  moaC (CKQ53_15895): cyclic pyranopterin monophosphate synthase MoaC [K03637; EC 4.6.1.17]
  CKQ53_02755: molybdopterin adenylyltransferase [K03831; EC 2.7.7.75]
  moaB (CKQ53_15900): molybdenum cofactor biosynthesis protein B [K03638; EC 2.7.7.75]
  CKQ53_09620: tRNA 4-thiouridine(8) synthase ThiI [K03151; EC 2.8.1.4]
  CKQ53_06235: sulfur carrier protein ThiS [K03154]
  CKQ53_06240: molybdopterin-synthase adenylyltransferase MoeB [K03148; EC 2.7.7.73]
